Pathway: Amino sugar and nucleotide sugar metabolism - Pelobacter propionicus
KEGG pathway ppd00520
Organism: Pelobacter propionicus (Prokaryotes > Bacteria > Thermodesulfobacteriota > Pelobacter)
Projected from a reference pathway through KEGG orthologs, so not all of it need apply to this organism.
Class: Metabolism > Glycan biosynthesis and metabolism

UDP-MurNAc biosynthesis, Fru-6P => UDP-MurNAc (module M00995, complete in this genome)
Step 1: D-Fructose 6-phosphate => D-Glucosamine 6-phosphate. L-Glutamine + D-Fructose 6-phosphate <=> L-Glutamate + D-Glucosamine 6-phosphate (R00768, EC 2.6.1.16). Catalysed by glutamine---fructose-6-phosphate transaminase (isomerizing): Ppro_0093.
Step 2: D-Glucosamine 6-phosphate <=> alpha-D-Glucosamine 1-phosphate. alpha-D-Glucosamine 1-phosphate <=> D-Glucosamine 6-phosphate (R02060, EC 5.4.2.10). Catalysed by phosphoglucosamine mutase: Ppro_2256.
Step 3: alpha-D-Glucosamine 1-phosphate => N-Acetyl-alpha-D-glucosamine 1-phosphate. Acetyl-CoA + alpha-D-Glucosamine 1-phosphate <=> CoA + N-Acetyl-alpha-D-glucosamine 1-phosphate (R05332, EC 2.3.1.157). Catalysed by bifunctional UDP-N-acetylglucosamine pyrophosphorylase / glucosamine-1-phosphate N-acetyltransferase: Ppro_0501.
Step 4: N-Acetyl-alpha-D-glucosamine 1-phosphate => UDP-N-acetyl-alpha-D-glucosamine. UTP + N-Acetyl-alpha-D-glucosamine 1-phosphate <=> Diphosphate + UDP-N-acetyl-alpha-D-glucosamine (R00416, EC 2.7.7.23). Catalysed by bifunctional UDP-N-acetylglucosamine pyrophosphorylase / glucosamine-1-phosphate N-acetyltransferase: Ppro_0501.
Step 5: UDP-N-acetyl-alpha-D-glucosamine => UDP-N-acetyl-3-(1-carboxyvinyl)-D-glucosamine. Phosphoenolpyruvate + UDP-N-acetyl-alpha-D-glucosamine <=> UDP-N-acetyl-3-(1-carboxyvinyl)-D-glucosamine + Orthophosphate (R00660, EC 2.5.1.7). Catalysed by UDP-N-acetylglucosamine 1-carboxyvinyltransferase: Ppro_3044.
Step 6: UDP-N-acetyl-3-(1-carboxyvinyl)-D-glucosamine => UDP-N-acetylmuramate. UDP-N-acetylmuramate + NAD+ <=> UDP-N-acetyl-3-(1-carboxyvinyl)-D-glucosamine + NADH + H+ (R03191, EC 1.3.1.98). Catalysed by UDP-N-acetylmuramate dehydrogenase: Ppro_3287. Alternatively: UDP-N-acetylmuramate + NADP+ <=> UDP-N-acetyl-3-(1-carboxyvinyl)-D-glucosamine + NADPH + H+ (R03192, EC 1.3.1.98). Catalysed by UDP-N-acetylmuramate dehydrogenase: Ppro_3287.

UDP-Glc biosynthesis, Glc => UDP-Glc (module M00549, complete in this genome)
Step 1: alpha-D-Glucose => alpha-D-Glucose 6-phosphate. ATP + alpha-D-Glucose <=> ADP + alpha-D-Glucose 6-phosphate (R01786, EC 2.7.1.2). Catalysed by glucokinase: Ppro_0649.
Step 2: alpha-D-Glucose 6-phosphate <=> D-Glucose 1-phosphate. D-Glucose 1-phosphate <=> alpha-D-Glucose 6-phosphate (R00959, EC 5.4.2.2). Catalysed by phosphoglucomutase: Ppro_2017.
Step 3: D-Glucose 1-phosphate <=> UDP-glucose. UTP + D-Glucose 1-phosphate <=> Diphosphate + UDP-glucose (R00289, EC 2.7.7.9). Catalysed by UTP--glucose-1-phosphate uridylyltransferase: Ppro_0481.

GDP-Man biosynthesis, Fru-6P => GDP-Man (module M01000, complete in this genome)
Step 1: D-Fructose 6-phosphate <=> D-Mannose 6-phosphate. D-Mannose 6-phosphate <=> D-Fructose 6-phosphate (R00772, EC 5.3.1.8). Catalysed by mannose-6-phosphate isomerase: Ppro_2096.
Step 2: D-Mannose 6-phosphate <=> D-Mannose 1-phosphate (R01818, EC 5.4.2.8). Catalysed by mannose-1-phosphate guanylyltransferase / phosphomannomutase: Ppro_0028.
Step 3: D-Mannose 1-phosphate <=> GDP-mannose. GTP + D-Mannose 1-phosphate <=> Diphosphate + GDP-mannose (R00885, EC 2.7.7.13). Catalysed by mannose-1-phosphate guanylyltransferase: Ppro_2094; mannose-1-phosphate guanylyltransferase / phosphomannomutase: Ppro_0028.

UDP-GlcA/GalA biosynthesis, UDP-Glc => UDP-GlcA => UDP-GalA (module M00999, complete in this genome)
Step 1: UDP-glucose => UDP-glucuronate. UDP-glucose + H2O + 2 NAD+ <=> UDP-glucuronate + 2 NADH + 2 H+ (R00286, EC 1.1.1.22). Catalysed by UDPglucose 6-dehydrogenase: Ppro_1022.
Step 2: UDP-glucuronate <=> UDP-D-galacturonate (R01385, EC 5.1.3.6). Catalysed by UDP-glucuronate 4-epimerase: Ppro_3406.

Further reactions
* UDP-glucuronate => UDP-D-xylose. UDP-glucuronate <=> UDP-D-xylose + CO2 (R01384, EC 4.1.1.35). Catalysed by UDP-glucuronate decarboxylase: Ppro_3404.
* alpha-D-Galactose 1-phosphate <=> UDP-alpha-D-galactose. UDP-glucose + alpha-D-Galactose 1-phosphate <=> D-Glucose 1-phosphate + UDP-alpha-D-galactose (R00955, EC 2.7.7.12). Catalysed by UDPglucose--hexose-1-phosphate uridylyltransferase: Ppro_0026.
* UDP-glucose <=> UDP-alpha-D-galactose (R00291, EC 5.1.3.2). Catalysed by UDP-glucose 4-epimerase: Ppro_2973.
* UDP-N-acetyl-alpha-D-glucosamine <=> UDP-N-acetyl-D-galactosamine (R00418, EC 5.1.3.7). Catalysed by UDP-N-acetylglucosamine/UDP-N-acetyl-alpha-D-glucosaminouronate 4-epimerase: Ppro_2440.
* UDP-N-acetyl-alpha-D-glucosamine <=> UDP-N-acetyl-D-mannosamine (R00420, EC 5.1.3.14). Catalysed by UDP-N-acetylglucosamine 2-epimerase (non-hydrolysing): Ppro_2450.
* Chitobiose => N-Acetyl-D-glucosamine. Chitobiose + H2O <=> 2 N-Acetyl-D-glucosamine (R00022, EC 3.2.1.52). Catalysed by beta-N-acetylhexosaminidase: Ppro_2357.
* alpha-D-Glucose 6-phosphate <=> beta-D-Fructose 6-phosphate (R02740, EC 5.3.1.9). Catalysed by glucose-6-phosphate isomerase: Ppro_1372.
* alpha-D-Glucose 6-phosphate <=> D-Fructose 6-phosphate (R13199, EC 5.3.1.9). Catalysed by glucose-6-phosphate isomerase: Ppro_1372.
* D-Glucose 1-phosphate <=> CDP-glucose. CTP + D-Glucose 1-phosphate <=> Diphosphate + CDP-glucose (R00956, EC 2.7.7.33). Catalysed by glucose-1-phosphate cytidylyltransferase: Ppro_3350.
* D-Mannose => D-Mannose 6-phosphate. Protein N(pi)-phospho-L-histidine + D-Mannose <=> Protein histidine + D-Mannose 6-phosphate (R02630, EC 2.7.1.191). Catalysed by mannose PTS system EIIA component: Ppro_0978.
* GDP-mannose <=> GDP-L-galactose (R00889, EC 5.1.3.18). Catalysed by GDP-D-mannose 3', 5'-epimerase: Ppro_3571.
* GDP-mannose <=> GDP-L-gulose (R07672, EC 5.1.3.18). Catalysed by GDP-D-mannose 3', 5'-epimerase: Ppro_3571.
* GDP-L-fucose <=> GDP-4-dehydro-6-deoxy-D-mannose. GDP-L-fucose + NADP+ <=> GDP-4-dehydro-6-deoxy-D-mannose + NADPH + H+ (R05692, EC 1.1.1.271). Catalysed by GDP-L-fucose synthase: Ppro_1425.

Other genes on the map
* Ppro_2441: UDP-glucose/GDP-mannose dehydrogenase [K02474; EC 1.1.1.136, 1.1.1.-]
* Ppro_3616: glycosyl transferase, family 2 [K10012; EC 2.4.2.53]
* Ppro_3405: GDP-mannose 4,6-dehydratase [K01711; EC 4.2.1.47]
* Ppro_3349: CDP-glucose 4,6-dehydratase [K01709; EC 4.2.1.45]
* Ppro_3348: DegT/DnrJ/EryC1/StrS aminotransferase [K12452; EC 1.17.1.1]

Modules complete in this genome
* UDP-Glc biosynthesis, Glc => UDP-Glc (M00549)
* UDP-GlcNAc biosynthesis, prokaryotes, Fru-6P => UDP-GlcNAc (M00909)
* UDP-MurNAc biosynthesis, Fru-6P => UDP-MurNAc (M00995)
* UDP-GlcA/GalA biosynthesis, UDP-Glc => UDP-GlcA => UDP-GalA (M00999)
* UDP-Galf biosynthesis, UDP-Glc => UDP-Galf (M01004)
* GDP-Man biosynthesis, Fru-6P => GDP-Man (M01000)
